Pentose phosphate pathway - Vreelandella neptunia ATCC BAA-805
KEGG pathway hnp00030
Organism: Vreelandella neptunia ATCC BAA-805 (Prokaryotes > Bacteria > other Gammaproteobacteria > Vreelandella)
Derived from the reference map by orthology, which does not show that the pathway is active here.
Class: Metabolism > Carbohydrate metabolism

Pentose phosphate pathway, non-oxidative phase, fructose-6P => ribose-5P (module M00007, complete in this genome):
1. D-Fructose 6-phosphate + D-Glyceraldehyde 3-phosphate <=> D-Erythrose 4-phosphate + D-Xylulose 5-phosphate (R01067, EC 2.2.1.1). Catalysed by transketolase: SR894_14370, SR894_14375, tkt (SR894_14455), tkt (SR894_22825).
2. D-Erythrose 4-phosphate + D-Fructose 6-phosphate <=> Sedoheptulose 7-phosphate + D-Glyceraldehyde 3-phosphate. Sedoheptulose 7-phosphate + D-Glyceraldehyde 3-phosphate <=> D-Erythrose 4-phosphate + D-Fructose 6-phosphate (R08575, EC 2.2.1.2). Catalysed by transaldolase: tal (SR894_05250), tal (SR894_14450).
3. Sedoheptulose 7-phosphate + D-Glyceraldehyde 3-phosphate <=> D-Ribose 5-phosphate + D-Xylulose 5-phosphate (R01641, EC 2.2.1.1). Catalysed by transketolase: SR894_14370, SR894_14375, tkt.
4. D-Xylulose 5-phosphate <=> D-Ribulose 5-phosphate. D-Ribulose 5-phosphate <=> D-Xylulose 5-phosphate (R01529, EC 5.1.3.1). Catalysed by ribulose-phosphate 3-epimerase: rpe (SR894_12855).
5. D-Ribulose 5-phosphate <=> D-Ribose 5-phosphate. D-Ribose 5-phosphate <=> D-Ribulose 5-phosphate (R01056, EC 5.3.1.6). Catalysed by ribose 5-phosphate isomerase A: rpiA (SR894_22650); ribose 5-phosphate isomerase B: SR894_14445.

Entner-Doudoroff pathway, glucose-6P => glyceraldehyde-3P + pyruvate (module M00008, complete in this genome):
1. beta-D-Glucose 6-phosphate => D-Glucono-1,5-lactone 6-phosphate. beta-D-Glucose 6-phosphate + NADP+ <=> D-Glucono-1,5-lactone 6-phosphate + NADPH + H+ (R02736, EC 1.1.1.363, 1.1.1.49). Catalysed by glucose-6-phosphate 1-dehydrogenase: zwf (SR894_11955).
2. D-Glucono-1,5-lactone 6-phosphate => 6-Phospho-D-gluconate. D-Glucono-1,5-lactone 6-phosphate + H2O <=> 6-Phospho-D-gluconate (R02035, EC 3.1.1.31). Catalysed by 6-phosphogluconolactonase: pgl (SR894_11950).
3. 6-Phospho-D-gluconate => 2-Dehydro-3-deoxy-6-phospho-D-gluconate. 6-Phospho-D-gluconate <=> 2-Dehydro-3-deoxy-6-phospho-D-gluconate + H2O (R02036, EC 4.2.1.12). Catalysed by phosphogluconate dehydratase: edd (SR894_11895).
4. 2-Dehydro-3-deoxy-6-phospho-D-gluconate <=> D-Glyceraldehyde 3-phosphate + Pyruvate (R05605, EC 4.1.2.14). Catalysed by 2-dehydro-3-deoxyphosphogluconate aldolase / (4S)-4-hydroxy-2-oxoglutarate aldolase: SR894_11945.

Pentose phosphate pathway (Pentose phosphate cycle) (module M00004, partly present):
1. beta-D-Glucose 6-phosphate => D-Glucono-1,5-lactone 6-phosphate. Reaction R02736 (zwf), as in step 1 of module M00008. Alternatively: beta-D-Glucose 6-phosphate + NAD+ <=> D-Glucono-1,5-lactone 6-phosphate + NADH + H+ (R10907, EC 1.1.1.363). Catalysed by glucose-6-phosphate 1-dehydrogenase: zwf.
2. D-Glucono-1,5-lactone 6-phosphate => 6-Phospho-D-gluconate. Reaction R02035 (pgl), as in step 2 of module M00008.
3. 6-Phospho-D-gluconate => D-Ribulose 5-phosphate. Reaction R01528 or R10221. No gene is listed for this step.
4. D-Ribulose 5-phosphate <=> D-Xylulose 5-phosphate. Reaction R01529 (rpe), as in step 4 of module M00007.
5. From the product of step 3: D-Ribulose 5-phosphate <=> D-Ribose 5-phosphate. Reaction R01056 (rpiA, SR894_14445), as in step 5 of module M00007.
6. D-Ribose 5-phosphate + D-Xylulose 5-phosphate <=> Sedoheptulose 7-phosphate + D-Glyceraldehyde 3-phosphate. Reaction R01641 (SR894_14370, SR894_14375, tkt), as in step 3 of module M00007.
7. Sedoheptulose 7-phosphate + D-Glyceraldehyde 3-phosphate <=> D-Erythrose 4-phosphate + D-Fructose 6-phosphate. Reaction R08575 (tal), as in step 2 of module M00007.
8. D-Erythrose 4-phosphate + D-Xylulose 5-phosphate <=> D-Fructose 6-phosphate + D-Glyceraldehyde 3-phosphate. Reaction R01067 (SR894_14370, SR894_14375, tkt), as in step 1 of module M00007.
9. D-Fructose 6-phosphate <=> alpha-D-Glucose 6-phosphate. alpha-D-Glucose 6-phosphate <=> D-Fructose 6-phosphate (R13199, EC 5.3.1.9). Catalysed by glucose-6-phosphate isomerase: pgi (SR894_06975), pgi (SR894_12095).
10. alpha-D-Glucose 6-phosphate <=> beta-D-Glucose 6-phosphate (R02739, EC 5.3.1.9). Catalysed by glucose-6-phosphate isomerase: pgi.

Formaldehyde assimilation, ribulose monophosphate pathway (module M00345, partly present):
1. D-Ribulose 5-phosphate + Formaldehyde <=> D-arabino-Hex-3-ulose 6-phosphate. Reaction R05338. No gene is listed for this step.
2. D-arabino-Hex-3-ulose 6-phosphate <=> D-Fructose 6-phosphate. Reaction R05339. No gene is listed for this step.
3. D-Fructose 6-phosphate => D-Fructose 1,6-bisphosphate. ATP + D-Fructose 6-phosphate <=> ADP + D-Fructose 1,6-bisphosphate (R00756, EC 2.7.1.11). Catalysed by ATP-dependent phosphofructokinase / diphosphate-dependent phosphofructokinase: SR894_11165.
4. D-Fructose 1,6-bisphosphate <=> D-Glyceraldehyde 3-phosphate. D-Fructose 1,6-bisphosphate <=> Glycerone phosphate + D-Glyceraldehyde 3-phosphate (R01068, EC 4.1.2.13). Catalysed by fructose-bisphosphate aldolase, class II: fba (SR894_22800); fructose-bisphosphate aldolase, class I: SR894_18245.

Further reactions:
- D-Ribose 5-phosphate <=> 5-Phospho-alpha-D-ribose 1-diphosphate. ATP + D-Ribose 5-phosphate <=> AMP + 5-Phospho-alpha-D-ribose 1-diphosphate (R01049, EC 2.7.6.1). Catalysed by ribose-phosphate pyrophosphokinase: SR894_13860.
- 6-Phospho-D-gluconate => 6-Phospho-2-dehydro-D-gluconate. 6-Phospho-D-gluconate + NAD+ <=> 6-Phospho-2-dehydro-D-gluconate + NADH + H+ (R02032, EC 1.1.1.43). Catalysed by phosphogluconate 2-dehydrogenase: SR894_06860.
- 6-Phospho-D-gluconate => 6-Phospho-2-dehydro-D-gluconate. 6-Phospho-D-gluconate + NADP+ <=> 6-Phospho-2-dehydro-D-gluconate + NADPH + H+ (R02034, EC 1.1.1.43). Catalysed by phosphogluconate 2-dehydrogenase: SR894_06860.
- D-Fructose 6-phosphate <=> D-Fructose 1,6-bisphosphate. Diphosphate + D-Fructose 6-phosphate <=> Orthophosphate + D-Fructose 1,6-bisphosphate (R00764, EC 2.7.1.90). Catalysed by ATP-dependent phosphofructokinase / diphosphate-dependent phosphofructokinase: SR894_11165.
- alpha-D-Glucose 6-phosphate <=> beta-D-Fructose 6-phosphate (R02740, EC 5.3.1.9). Catalysed by glucose-6-phosphate isomerase: pgi.
- D-Gluconic acid => 6-Phospho-D-gluconate. ATP + D-Gluconic acid <=> ADP + 6-Phospho-D-gluconate (R01737, EC 2.7.1.12). Catalysed by gluconokinase: SR894_05140.
- 2-Keto-D-gluconic acid => 6-Phospho-2-dehydro-D-gluconate. ATP + 2-Keto-D-gluconic acid <=> ADP + 6-Phospho-2-dehydro-D-gluconate (R02658, EC 2.7.1.13). Catalysed by dehydrogluconokinase: SR894_06865.
- D-Ribose <=> D-Ribose 5-phosphate. ATP + D-Ribose <=> ADP + D-Ribose 5-phosphate (R01051, EC 2.7.1.15). Catalysed by ribokinase: SR894_14405.
- alpha-D-Ribose 1-phosphate <=> D-Ribose 5-phosphate (R01057, EC 5.4.2.2, 5.4.2.7). Catalysed by phosphoglucomutase: pgm (SR894_06555); phosphopentomutase: SR894_04685; phosphomannomutase / phosphoglucomutase: SR894_01960.
- 2-Deoxy-D-ribose 1-phosphate <=> 2-Deoxy-D-ribose 5-phosphate (R02749, EC 5.4.2.7). Catalysed by phosphopentomutase: SR894_04685.
- 2-Deoxy-D-ribose 5-phosphate <=> D-Glyceraldehyde 3-phosphate. 2-Deoxy-D-ribose 5-phosphate <=> D-Glyceraldehyde 3-phosphate + Acetaldehyde (R01066, EC 4.1.2.4). Catalysed by deoxyribose-phosphate aldolase: deoC (SR894_04695).
- Deoxyribose <=> 2-Deoxy-D-ribose 5-phosphate. 2-Deoxy-D-ribose 5-phosphate + ADP <=> Deoxyribose + ATP (R02750, EC 2.7.1.15). Catalysed by ribokinase: SR894_14405.
- D-Glucose => D-Glucono-1,5-lactone. D-Glucose + Ubiquinone <=> D-Glucono-1,5-lactone + Ubiquinol (R06620, EC 1.1.5.2). Catalysed by quinoprotein glucose dehydrogenase: SR894_03990, SR894_07045.

Modules complete in this genome:
- PRPP biosynthesis, ribose-5P => PRPP (M00005)
- Pentose phosphate pathway, non-oxidative phase, fructose-6P => ribose-5P (M00007)
- Entner-Doudoroff pathway, glucose-6P => glyceraldehyde-3P + pyruvate (M00008)
